Organism: Aquimarina algicola. Proteins placed by automatic annotation (unreviewed entries).

Other members. Genes: FHK87_09970 (A0A504JN96)

Pathway: UDP-alpha-D-xylose biosynthesis (nucleotide-sugar biosynthesis) in Aquimarina algicola.
